MapMan bin: Phytohormone action > cytokinin > perception and signal transduction > signalling pathway activator (CKI1)
Species: Marchantia polymorpha
Database: MapMan bin assignment (MapMan store resource 538)
Identifier: 11.4.2.3
Parent bin: Phytohormone action > cytokinin > perception and signal transduction

Genes assigned to this bin (2):
- mapoly0075s0036
- mapoly0046s0066
